5-phospho-alpha-D-ribose 1-diphosphate biosynthesis in Aquisalimonas asiatica

Class: Metabolic intermediate biosynthesis. Proteins placed by automatic annotation (unreviewed entries).

Sub-pathway: 5-phospho-alpha-D-ribose 1-diphosphate from D-ribose 5-phosphate (route I)
Step 1 of 1: ribose-phosphate diphosphokinase (EC 2.7.6.1). Genes: prs (SAMN04488052_11143, A0A1H8VC56)
  D-ribose 5-phosphate + ATP = 5-phospho-alpha-D-ribose 1-diphosphate + AMP + H(+) [RHEA:15609]
